Transport, extracellular in Blautia producta ERR171261 (part 1 of 2)
Subsystem of AGORA2 Blautia producta ERR171261, a genome-scale metabolic model of Blautia producta ERR171261, version 2.01. It holds 143 reactions and 176 genes.

1. meso-2,6-Diaminoheptanedioate transport via proton symport, reversible
   meso-2,6-Diaminoheptanedioate [extracellular space] + H+ [extracellular space] <=> meso-2,6-Diaminoheptanedioate [cytosol] + H+ [cytosol]

2. Acetaldehyde Reversible Transport
   Acetaldehyde [extracellular space] <=> Acetaldehyde [cytosol]
   MetaNetX MNXR95212

3. N-Acetyl-D-glucosamine transport via PEP:Pyr PTS, EC 2.7.1.69
   N-acetyl-D-glucosamine [extracellular space] + Phosphoenolpyruvate [cytosol] => N-acetyl-D-glucosamine 6-phosphate(2-) [cytosol] + Pyruvate [cytosol]
   Genes: ERR171261.contigs.RAST.CDS.1310 and unknown genes
   MetaNetX MNXR81468

4. acetate transporter
   Acetate [extracellular space] <=> Acetate [cytosol]

5. L-alanyl-L-aspartate transport via ABC system
   L-alanyl-L-aspartate [extracellular space] + ATP [cytosol] + H2O [cytosol] => ADP [cytosol] + L-alanyl-L-aspartate [cytosol] + H+ [cytosol] + phosphate [cytosol]
   Genes: (ERR171261.contigs.RAST.CDS.843 or ERR171261.contigs.RAST.CDS.4503 or ERR171261.contigs.RAST.CDS.5170 or ERR171261.contigs.RAST.CDS.3495 or ERR171261.contigs.RAST.CDS.3647 or ERR171261.contigs.RAST.CDS.4281) or (ERR171261.contigs.RAST.CDS.3648 or ERR171261.contigs.RAST.CDS.4502 or ERR171261.contigs.RAST.CDS.483 or ERR171261.contigs.RAST.CDS.3496 or ERR171261.contigs.RAST.CDS.5171 or ERR171261.contigs.RAST.CDS.4280) or (ERR171261.contigs.RAST.CDS.5174 or ERR171261.contigs.RAST.CDS.4506 or ERR171261.contigs.RAST.CDS.4510 or ERR171261.contigs.RAST.CDS.4277 or ERR171261.contigs.RAST.CDS.3652) or (ERR171261.contigs.RAST.CDS.482 or ERR171261.contigs.RAST.CDS.841 or ERR171261.contigs.RAST.CDS.3494)
   MetaNetX MNXR66728

6. L-alanyl-L-glutamine transport via ABC system
   L-alanyl-L-glutamine [extracellular space] + ATP [cytosol] + H2O [cytosol] => ADP [cytosol] + L-alanyl-L-glutamine [cytosol] + H+ [cytosol] + phosphate [cytosol]
   Genes: (ERR171261.contigs.RAST.CDS.4281 or ERR171261.contigs.RAST.CDS.3647 or ERR171261.contigs.RAST.CDS.3495 or ERR171261.contigs.RAST.CDS.5170 or ERR171261.contigs.RAST.CDS.4503 or ERR171261.contigs.RAST.CDS.843) or (ERR171261.contigs.RAST.CDS.4280 or ERR171261.contigs.RAST.CDS.5171 or ERR171261.contigs.RAST.CDS.3496 or ERR171261.contigs.RAST.CDS.483 or ERR171261.contigs.RAST.CDS.3648 or ERR171261.contigs.RAST.CDS.4502) or (ERR171261.contigs.RAST.CDS.4506 or ERR171261.contigs.RAST.CDS.5174 or ERR171261.contigs.RAST.CDS.4510 or ERR171261.contigs.RAST.CDS.4277 or ERR171261.contigs.RAST.CDS.3652) or (ERR171261.contigs.RAST.CDS.841 or ERR171261.contigs.RAST.CDS.482 or ERR171261.contigs.RAST.CDS.3494)
   MetaNetX MNXR66733

7. L-alanyl-L-glutamate transport via ABC system
   L-alanyl-L-glutamate [extracellular space] + ATP [cytosol] + H2O [cytosol] => ADP [cytosol] + L-alanyl-L-glutamate [cytosol] + H+ [cytosol] + phosphate [cytosol]
   Genes: (ERR171261.contigs.RAST.CDS.3495 or ERR171261.contigs.RAST.CDS.843 or ERR171261.contigs.RAST.CDS.4503 or ERR171261.contigs.RAST.CDS.5170 or ERR171261.contigs.RAST.CDS.4281 or ERR171261.contigs.RAST.CDS.3647) or (ERR171261.contigs.RAST.CDS.3496 or ERR171261.contigs.RAST.CDS.4280 or ERR171261.contigs.RAST.CDS.5171 or ERR171261.contigs.RAST.CDS.3648 or ERR171261.contigs.RAST.CDS.4502 or ERR171261.contigs.RAST.CDS.483) or (ERR171261.contigs.RAST.CDS.5174 or ERR171261.contigs.RAST.CDS.4506 or ERR171261.contigs.RAST.CDS.4510 or ERR171261.contigs.RAST.CDS.4277 or ERR171261.contigs.RAST.CDS.3652) or (ERR171261.contigs.RAST.CDS.841 or ERR171261.contigs.RAST.CDS.482 or ERR171261.contigs.RAST.CDS.3494)
   MetaNetX MNXR27782

8. L-alanylglycine transport via ABC system
   L-alanylglycine [extracellular space] + ATP [cytosol] + H2O [cytosol] => ADP [cytosol] + L-alanylglycine [cytosol] + H+ [cytosol] + phosphate [cytosol]
   Genes: (ERR171261.contigs.RAST.CDS.3495 or ERR171261.contigs.RAST.CDS.843 or ERR171261.contigs.RAST.CDS.4503 or ERR171261.contigs.RAST.CDS.5170 or ERR171261.contigs.RAST.CDS.4281 or ERR171261.contigs.RAST.CDS.3647) or (ERR171261.contigs.RAST.CDS.5171 or ERR171261.contigs.RAST.CDS.4280 or ERR171261.contigs.RAST.CDS.3496 or ERR171261.contigs.RAST.CDS.483 or ERR171261.contigs.RAST.CDS.4502 or ERR171261.contigs.RAST.CDS.3648) or (ERR171261.contigs.RAST.CDS.3652 or ERR171261.contigs.RAST.CDS.4510 or ERR171261.contigs.RAST.CDS.4277 or ERR171261.contigs.RAST.CDS.4506 or ERR171261.contigs.RAST.CDS.5174) or (ERR171261.contigs.RAST.CDS.3494 or ERR171261.contigs.RAST.CDS.841 or ERR171261.contigs.RAST.CDS.482)
   MetaNetX MNXR66734

9. L-alanyl-L-histidine transport via ABC system
   L-alanyl-L-histidine [extracellular space] + ATP [cytosol] + H2O [cytosol] => ADP [cytosol] + L-alanyl-L-histidine [cytosol] + H+ [cytosol] + phosphate [cytosol]
   Genes: (ERR171261.contigs.RAST.CDS.4281 or ERR171261.contigs.RAST.CDS.3647 or ERR171261.contigs.RAST.CDS.3495 or ERR171261.contigs.RAST.CDS.843 or ERR171261.contigs.RAST.CDS.4503 or ERR171261.contigs.RAST.CDS.5170) or (ERR171261.contigs.RAST.CDS.3648 or ERR171261.contigs.RAST.CDS.4502 or ERR171261.contigs.RAST.CDS.483 or ERR171261.contigs.RAST.CDS.3496 or ERR171261.contigs.RAST.CDS.4280 or ERR171261.contigs.RAST.CDS.5171) or (ERR171261.contigs.RAST.CDS.4506 or ERR171261.contigs.RAST.CDS.5174 or ERR171261.contigs.RAST.CDS.3652 or ERR171261.contigs.RAST.CDS.4510 or ERR171261.contigs.RAST.CDS.4277) or (ERR171261.contigs.RAST.CDS.3494 or ERR171261.contigs.RAST.CDS.841 or ERR171261.contigs.RAST.CDS.482)
   MetaNetX MNXR66735

10. L-alanyl-L-leucine transport via ABC system
   L-alanyl-L-leucine [extracellular space] + ATP [cytosol] + H2O [cytosol] => ADP [cytosol] + L-alanyl-L-leucine [cytosol] + H+ [cytosol] + phosphate [cytosol]
   Genes: (ERR171261.contigs.RAST.CDS.4281 or ERR171261.contigs.RAST.CDS.3647 or ERR171261.contigs.RAST.CDS.3495 or ERR171261.contigs.RAST.CDS.5170 or ERR171261.contigs.RAST.CDS.4503 or ERR171261.contigs.RAST.CDS.843) or (ERR171261.contigs.RAST.CDS.3496 or ERR171261.contigs.RAST.CDS.4280 or ERR171261.contigs.RAST.CDS.5171 or ERR171261.contigs.RAST.CDS.4502 or ERR171261.contigs.RAST.CDS.3648 or ERR171261.contigs.RAST.CDS.483) or (ERR171261.contigs.RAST.CDS.5174 or ERR171261.contigs.RAST.CDS.4506 or ERR171261.contigs.RAST.CDS.3652 or ERR171261.contigs.RAST.CDS.4510 or ERR171261.contigs.RAST.CDS.4277) or (ERR171261.contigs.RAST.CDS.3494 or ERR171261.contigs.RAST.CDS.482 or ERR171261.contigs.RAST.CDS.841)
   MetaNetX MNXR66736

11. L-alanyl-L-threonine transport via ABC system
   L-alanyl-L-threonine [extracellular space] + ATP [cytosol] + H2O [cytosol] => ADP [cytosol] + L-alanyl-L-threonine [cytosol] + H+ [cytosol] + phosphate [cytosol]
   Genes: (ERR171261.contigs.RAST.CDS.4281 or ERR171261.contigs.RAST.CDS.3647 or ERR171261.contigs.RAST.CDS.3495 or ERR171261.contigs.RAST.CDS.5170 or ERR171261.contigs.RAST.CDS.843 or ERR171261.contigs.RAST.CDS.4503) or (ERR171261.contigs.RAST.CDS.3648 or ERR171261.contigs.RAST.CDS.4502 or ERR171261.contigs.RAST.CDS.483 or ERR171261.contigs.RAST.CDS.3496 or ERR171261.contigs.RAST.CDS.4280 or ERR171261.contigs.RAST.CDS.5171) or (ERR171261.contigs.RAST.CDS.5174 or ERR171261.contigs.RAST.CDS.4506 or ERR171261.contigs.RAST.CDS.4277 or ERR171261.contigs.RAST.CDS.4510 or ERR171261.contigs.RAST.CDS.3652) or (ERR171261.contigs.RAST.CDS.3494 or ERR171261.contigs.RAST.CDS.841 or ERR171261.contigs.RAST.CDS.482)
   MetaNetX MNXR79909

12. Alanine-Sodium symporter
   L-alanine [extracellular space] + Sodium [extracellular space] <=> L-alanine [cytosol] + Sodium [cytosol]
   Genes: ERR171261.contigs.RAST.CDS.2310 or ERR171261.contigs.RAST.CDS.315
   MetaNetX MNXR637

13. arbutin transport via PEP:Pyr PTS
   Arbutin [extracellular space] + Phosphoenolpyruvate [cytosol] => Arbutin 6-phosphate [cytosol] + Pyruvate [cytosol]
   Genes: unknown genes and ERR171261.contigs.RAST.CDS.1310
   MetaNetX MNXR27756

14. L-arabinose transport via ABC system, EC 3.6.3.17
   L-arabinose [extracellular space] + ATP [cytosol] + H2O [cytosol] => ADP [cytosol] + L-arabinose [cytosol] + H+ [cytosol] + phosphate [cytosol]
   Genes: ((ERR171261.contigs.RAST.CDS.5351 or ERR171261.contigs.RAST.CDS.3470 or ERR171261.contigs.RAST.CDS.1732 or ERR171261.contigs.RAST.CDS.5111 or ERR171261.contigs.RAST.CDS.5101 or ERR171261.contigs.RAST.CDS.1518) and (ERR171261.contigs.RAST.CDS.126 or ERR171261.contigs.RAST.CDS.4568 or ERR171261.contigs.RAST.CDS.1730 or ERR171261.contigs.RAST.CDS.1121 or ERR171261.contigs.RAST.CDS.5110 or ERR171261.contigs.RAST.CDS.2102 or ERR171261.contigs.RAST.CDS.1517 or ERR171261.contigs.RAST.CDS.5100) and (ERR171261.contigs.RAST.CDS.4743 or ERR171261.contigs.RAST.CDS.1731 or ERR171261.contigs.RAST.CDS.5099 or ERR171261.contigs.RAST.CDS.1516 or ERR171261.contigs.RAST.CDS.2103 or ERR171261.contigs.RAST.CDS.3839 or ERR171261.contigs.RAST.CDS.3763 or ERR171261.contigs.RAST.CDS.1120)) or (ERR171261.contigs.RAST.CDS.2253 or ERR171261.contigs.RAST.CDS.2583) or (ERR171261.contigs.RAST.CDS.4294 and (ERR171261.contigs.RAST.CDS.1599 or ERR171261.contigs.RAST.CDS.4293) and unknown gene)
   MetaNetX MNXR774

15. arsenobetaine transport in via ABC system
   Arsenobetaine [extracellular space] + ATP [cytosol] + H2O [cytosol] => ADP [cytosol] + Arsenobetaine [cytosol] + H+ [cytosol] + phosphate [cytosol]
   Genes: ERR171261.contigs.RAST.CDS.725 and unknown gene and ERR171261.contigs.RAST.CDS.724
   MetaNetX MNXR79898

16. arsenobetaine transport in via proton symport
   Arsenobetaine [extracellular space] + H+ [extracellular space] <=> Arsenobetaine [cytosol] + H+ [cytosol]
   Genes: ERR171261.contigs.RAST.CDS.1438 or ERR171261.contigs.RAST.CDS.4871
   MetaNetX MNXR79899

17. Biotin transport via ABC system
   ATP [cytosol] + Biotin [extracellular space] + H2O [cytosol] => ADP [cytosol] + Biotin [cytosol] + H+ [cytosol] + phosphate [cytosol]
   Genes: ERR171261.contigs.RAST.CDS.3258
   MetaNetX MNXR27598

18. butanesulfonate transport via ABC system
   ATP [cytosol] + butanesulfonate [extracellular space] + H2O [cytosol] => ADP [cytosol] + butanesulfonate [cytosol] + H+ [cytosol] + phosphate [cytosol]
   Genes: unknown genes and (ERR171261.contigs.RAST.CDS.3815 or ERR171261.contigs.RAST.CDS.894)
   MetaNetX MNXR55116

19. Calcium transport via proton antiport, irreversible
   calcium(2+) [extracellular space] + H+ [cytosol] => calcium(2+) [cytosol] + H+ [extracellular space]
   MetaNetX MNXR1036

20. cadmium transport out via ABC system, EC 3.6.3.3, 3.6.3.46
   ATP [cytosol] + Cadmium [cytosol] + H2O [cytosol] => ADP [cytosol] + Cadmium [extracellular space] + H+ [cytosol] + phosphate [cytosol]
   Genes: ERR171261.contigs.RAST.CDS.2974 or ERR171261.contigs.RAST.CDS.1215 or ERR171261.contigs.RAST.CDS.1821 or ERR171261.contigs.RAST.CDS.4600
   MetaNetX MNXR19981

21. cadmium transport out via antiport, reversible
   Cadmium [cytosol] + H+ [extracellular space] + potassium [extracellular space] <=> Cadmium [extracellular space] + H+ [cytosol] + potassium [cytosol]
   Genes: ERR171261.contigs.RAST.CDS.824
   MetaNetX MNXR79902

22. potassium transport via uniport reversible (facilitated diffusion)
   potassium [extracellular space] <=> potassium [cytosol]
   MetaNetX MNXR3189

23. potassium proton antiporter irreversible
   H+ [extracellular space] + potassium [cytosol] => H+ [cytosol] + potassium [extracellular space]
   Genes: (ERR171261.contigs.RAST.CDS.5324 or ERR171261.contigs.RAST.CDS.1061 or ERR171261.contigs.RAST.CDS.3414) or ERR171261.contigs.RAST.CDS.1212 or (ERR171261.contigs.RAST.CDS.3413 or ERR171261.contigs.RAST.CDS.1213 or ERR171261.contigs.RAST.CDS.1060 or ERR171261.contigs.RAST.CDS.5325)

24. H+/K+ Gastric/Non-Gastric P-ATPase And ABC ATPase, EC 3.6.3.10, 3.6.3.12
   ATP [cytosol] + H2O [cytosol] + potassium [extracellular space] => ADP [cytosol] + H+ [extracellular space] + potassium [cytosol] + phosphate [cytosol]
   Genes: (ERR171261.contigs.RAST.CDS.1172 or ERR171261.contigs.RAST.CDS.3845) or (ERR171261.contigs.RAST.CDS.3846 or ERR171261.contigs.RAST.CDS.1171) or (ERR171261.contigs.RAST.CDS.3844 or ERR171261.contigs.RAST.CDS.1173)
   MetaNetX MNXR100657

25. Zinc transport out via antiport
   H+ [extracellular space] + potassium [extracellular space] + Zinc [cytosol] <=> H+ [cytosol] + potassium [cytosol] + Zinc [extracellular space]
   Genes: ERR171261.contigs.RAST.CDS.824
   MetaNetX MNXR27629

26. cellobiose transport via PEPPyr PTS
   cellobiose [extracellular space] + Phosphoenolpyruvate [cytosol] => 6-Phospho-beta-D-glucosyl-(1,4)-D-glucose [cytosol] + Pyruvate [cytosol]
   Genes: ERR171261.contigs.RAST.CDS.4311 and unknown gene
   MetaNetX MNXR66727

27. L-cysteinylglycine transport via ABC system
   ATP [cytosol] + L-cysteinylglycine [extracellular space] + H2O [cytosol] => ADP [cytosol] + L-cysteinylglycine [cytosol] + H+ [cytosol] + phosphate [cytosol]
   Genes: (ERR171261.contigs.RAST.CDS.3495 or ERR171261.contigs.RAST.CDS.843 or ERR171261.contigs.RAST.CDS.4503 or ERR171261.contigs.RAST.CDS.5170 or ERR171261.contigs.RAST.CDS.4281 or ERR171261.contigs.RAST.CDS.3647) or (ERR171261.contigs.RAST.CDS.3496 or ERR171261.contigs.RAST.CDS.4280 or ERR171261.contigs.RAST.CDS.5171 or ERR171261.contigs.RAST.CDS.3648 or ERR171261.contigs.RAST.CDS.4502 or ERR171261.contigs.RAST.CDS.483) or (ERR171261.contigs.RAST.CDS.5174 or ERR171261.contigs.RAST.CDS.4506 or ERR171261.contigs.RAST.CDS.3652 or ERR171261.contigs.RAST.CDS.4510 or ERR171261.contigs.RAST.CDS.4277) or (ERR171261.contigs.RAST.CDS.3494 or ERR171261.contigs.RAST.CDS.841 or ERR171261.contigs.RAST.CDS.482)
   MetaNetX MNXR1130

28. choline transport via ABC system
   ATP [cytosol] + Choline [extracellular space] + H2O [cytosol] => ADP [cytosol] + Choline [cytosol] + H+ [cytosol] + phosphate [cytosol]
   Genes: unknown gene and ERR171261.contigs.RAST.CDS.5485 and unknown genes
   MetaNetX MNXR1145

29. choline transport via proton symport, reversible
   Choline [extracellular space] + H+ [extracellular space] <=> Choline [cytosol] + H+ [cytosol]
   Genes: ERR171261.contigs.RAST.CDS.4526
   MetaNetX MNXR1146

30. Choline ABC transport
   ATP [cytosol] + Choline sulfate [extracellular space] + H2O [cytosol] => ADP [cytosol] + Choline sulfate [cytosol] + H+ [cytosol] + phosphate [cytosol]
   Genes: unknown gene and ERR171261.contigs.RAST.CDS.5485 and unknown genes
   MetaNetX MNXR1157

31. CO2 Transporter via Diffusion
   CO2 [extracellular space] <=> CO2 [cytosol]
   MetaNetX MNXR96810

32. cobalt transport in/out via permease (no H+)
   Co2+ [cytosol] <=> Co2+ [extracellular space]
   Genes: ERR171261.contigs.RAST.CDS.4659 or ERR171261.contigs.RAST.CDS.1026
   MetaNetX MNXR82021

33. L-carnitine transport via ABC system
   ATP [cytosol] + L-Carnitine [extracellular space] + H2O [cytosol] => ADP [cytosol] + L-Carnitine [cytosol] + H+ [cytosol] + phosphate [cytosol]
   Genes: unknown genes and ERR171261.contigs.RAST.CDS.5485 and unknown gene
   MetaNetX MNXR93923

34. chromate transport out via proton antiport
   chromate [cytosol] + H+ [extracellular space] <=> chromate [extracellular space] + H+ [cytosol]
   Genes: ERR171261.contigs.RAST.CDS.534 or ERR171261.contigs.RAST.CDS.535
   MetaNetX MNXR79905

35. Crotono-betaine ABC transport
   ATP [cytosol] + crotonobetaine [extracellular space] + H2O [cytosol] => ADP [cytosol] + crotonobetaine [cytosol] + H+ [cytosol] + phosphate [cytosol]
   Genes: ERR171261.contigs.RAST.CDS.724 and ERR171261.contigs.RAST.CDS.725 and unknown gene
   MetaNetX MNXR1315

36. Fatty acid (dodecanoate) transport via facilitated irreversible diffusion
   laurate [extracellular space] <=> laurate [cytosol]
   MetaNetX MNXR1481

37. Dextrin uptake via ABC transporter
   ATP [cytosol] + Dextrin [extracellular space] + H2O [cytosol] => ADP [cytosol] + Dextrin [cytosol] + H+ [cytosol] + phosphate [cytosol]

38. Deoxyribose transport via ABC system
   ATP [cytosol] + 2-deoxy-D-ribose [extracellular space] + H2O [cytosol] => ADP [cytosol] + 2-deoxy-D-ribose [cytosol] + H+ [cytosol] + phosphate [cytosol]
   Genes: unknown gene and ERR171261.contigs.RAST.CDS.3233 and ERR171261.contigs.RAST.CDS.3332 and ERR171261.contigs.RAST.CDS.2397
   MetaNetX MNXR53371

39. D-Lactate Transport via Proton Symport
   H+ [extracellular space] + D-lactate [extracellular space] <=> H+ [cytosol] + D-lactate [cytosol]
   MetaNetX MNXR97838

40. Ethanolamine transport in via proton symport
   Ethanolamine [extracellular space] + H+ [extracellular space] => Ethanolamine [cytosol] + H+ [cytosol]
   Genes: ERR171261.contigs.RAST.CDS.5915
   MetaNetX MNXR1925

41. ethanesulfonate transport via ABC system
   ATP [cytosol] + ethanesulfonate [extracellular space] + H2O [cytosol] => ADP [cytosol] + ethanesulfonate [cytosol] + H+ [cytosol] + phosphate [cytosol]
   Genes: (ERR171261.contigs.RAST.CDS.894 or ERR171261.contigs.RAST.CDS.3815) and unknown genes
   MetaNetX MNXR68817

42. ethanol reversible transport via proton symport
   Ethanol [extracellular space] + H+ [extracellular space] <=> Ethanol [cytosol] + H+ [cytosol]

43. iron (II) transport via ABC system
   ATP [cytosol] + Fe2+ [extracellular space] + H2O [cytosol] => ADP [cytosol] + Fe2+ [cytosol] + H+ [cytosol] + phosphate [cytosol]
   Genes: ERR171261.contigs.RAST.CDS.3242 or ERR171261.contigs.RAST.CDS.2492 or ERR171261.contigs.RAST.CDS.2924 or ERR171261.contigs.RAST.CDS.3225
   MetaNetX MNXR2211

44. iron (III) transport via ABC system, EC 3.6.3.30
   ATP [cytosol] + Fe3+ [extracellular space] + H2O [cytosol] => ADP [cytosol] + Fe3+ [cytosol] + H+ [cytosol] + phosphate [cytosol]
   MetaNetX MNXR2227

45. Ferrichrome transport via ABC module
   ATP [cytosol] + Ferrichrome [extracellular space] + H2O [cytosol] => ADP [cytosol] + Ferrichrome [cytosol] + H+ [cytosol] + phosphate [cytosol]
   Genes: ERR171261.contigs.RAST.CDS.3583 and ERR171261.contigs.RAST.CDS.3580 and ERR171261.contigs.RAST.CDS.3581
   MetaNetX MNXR2233

46. Folate Transport via Proton Symport
   Folate [extracellular space] + H+ [extracellular space] <=> Folate [cytosol] + H+ [cytosol]
   MetaNetX MNXR99612

47. formate transport in via proton symport
   Formate [extracellular space] + H+ [extracellular space] <=> Formate [cytosol] + H+ [cytosol]
   Genes: ERR171261.contigs.RAST.CDS.3404
   MetaNetX MNXR2278

48. D-fructose transport via PEP:Pyr PTS
   D-Fructose [extracellular space] + Phosphoenolpyruvate [cytosol] => D-Fructose 1-phosphate [cytosol] + Pyruvate [cytosol]
   Genes: (ERR171261.contigs.RAST.CDS.2232 or ERR171261.contigs.RAST.CDS.1312) and (ERR171261.contigs.RAST.CDS.1312 or ERR171261.contigs.RAST.CDS.2232) and ERR171261.contigs.RAST.CDS.1310 and unknown gene and (ERR171261.contigs.RAST.CDS.2232 or ERR171261.contigs.RAST.CDS.1312)
   MetaNetX MNXR82881

49. fumarate irreversible transport via symport
   Fumarate [extracellular space] + H+ [extracellular space] => Fumarate [cytosol] + H+ [cytosol]

50. Galactitol transport via PEP:Pyr PTS
   galactitol [extracellular space] + Phosphoenolpyruvate [cytosol] => Galactitol 1-phosphate [cytosol] + Pyruvate [cytosol]
   Genes: unknown genes and ERR171261.contigs.RAST.CDS.1310
   MetaNetX MNXR2532

51. D-galactose transport via ABC system, EC 3.6.3.17
   ATP [cytosol] + D-Galactose [extracellular space] + H2O [cytosol] => ADP [cytosol] + D-Galactose [cytosol] + H+ [cytosol] + phosphate [cytosol]
   Genes: ERR171261.contigs.RAST.CDS.3110 and ERR171261.contigs.RAST.CDS.3106 and ERR171261.contigs.RAST.CDS.3105
   MetaNetX MNXR50923

52. D-glucosamine transport via PEP:Pyr PTS
   D-Glucosamine [extracellular space] + Phosphoenolpyruvate [cytosol] => D-Glucosamine 6-phosphate [cytosol] + Pyruvate [cytosol]
   Genes: ERR171261.contigs.RAST.CDS.1310 and unknown gene
   MetaNetX MNXR2545

53. gbbtn[c] ABC transport
   ATP [cytosol] + gamma-butyrobetaine [extracellular space] + H2O [cytosol] => ADP [cytosol] + gamma-butyrobetaine [cytosol] + H+ [cytosol] + phosphate [cytosol]
   Genes: ERR171261.contigs.RAST.CDS.724 and unknown gene and ERR171261.contigs.RAST.CDS.725
   MetaNetX MNXR93926

54. D-glucose transport via ABC system, EC 3.6.3.17
   ATP [cytosol] + D-glucose [extracellular space] + H2O [cytosol] => ADP [cytosol] + D-glucose [cytosol] + H+ [cytosol] + phosphate [cytosol]
   Genes: ((ERR171261.contigs.RAST.CDS.3763 or ERR171261.contigs.RAST.CDS.1120 or ERR171261.contigs.RAST.CDS.3839 or ERR171261.contigs.RAST.CDS.2103 or ERR171261.contigs.RAST.CDS.1516 or ERR171261.contigs.RAST.CDS.5099 or ERR171261.contigs.RAST.CDS.4743 or ERR171261.contigs.RAST.CDS.1731) and (ERR171261.contigs.RAST.CDS.126 or ERR171261.contigs.RAST.CDS.4568 or ERR171261.contigs.RAST.CDS.5110 or ERR171261.contigs.RAST.CDS.2102 or ERR171261.contigs.RAST.CDS.1121 or ERR171261.contigs.RAST.CDS.1730 or ERR171261.contigs.RAST.CDS.5100 or ERR171261.contigs.RAST.CDS.1517) and (ERR171261.contigs.RAST.CDS.5101 or ERR171261.contigs.RAST.CDS.5111 or ERR171261.contigs.RAST.CDS.1732 or ERR171261.contigs.RAST.CDS.5351 or ERR171261.contigs.RAST.CDS.3470 or ERR171261.contigs.RAST.CDS.1518)) or (ERR171261.contigs.RAST.CDS.2253 or ERR171261.contigs.RAST.CDS.2583)
   MetaNetX MNXR93922

55. D-glucose transport via PEP:Pyr PTS
   D-glucose [extracellular space] + Phosphoenolpyruvate [cytosol] => D-Glucose 6-phosphate [cytosol] + Pyruvate [cytosol]
   Genes: unknown genes and ERR171261.contigs.RAST.CDS.1310 and unknown gene
   MetaNetX MNXR93928

56. L-glutamate transport via proton symport, reversible
   L-glutamate [extracellular space] + H+ [extracellular space] <=> L-glutamate [cytosol] + H+ [cytosol]
   Genes: ERR171261.contigs.RAST.CDS.3529
   MetaNetX MNXR31615

57. Glycyl-L-asparagine transport via ABC system
   ATP [cytosol] + Glycyl-L-asparagine [extracellular space] + H2O [cytosol] => ADP [cytosol] + Glycyl-L-asparagine [cytosol] + H+ [cytosol] + phosphate [cytosol]
   Genes: (ERR171261.contigs.RAST.CDS.3495 or ERR171261.contigs.RAST.CDS.843 or ERR171261.contigs.RAST.CDS.4503 or ERR171261.contigs.RAST.CDS.5170 or ERR171261.contigs.RAST.CDS.4281 or ERR171261.contigs.RAST.CDS.3647) or (ERR171261.contigs.RAST.CDS.4502 or ERR171261.contigs.RAST.CDS.3648 or ERR171261.contigs.RAST.CDS.483 or ERR171261.contigs.RAST.CDS.3496 or ERR171261.contigs.RAST.CDS.5171 or ERR171261.contigs.RAST.CDS.4280) or (ERR171261.contigs.RAST.CDS.5174 or ERR171261.contigs.RAST.CDS.4506 or ERR171261.contigs.RAST.CDS.4510 or ERR171261.contigs.RAST.CDS.4277 or ERR171261.contigs.RAST.CDS.3652) or (ERR171261.contigs.RAST.CDS.482 or ERR171261.contigs.RAST.CDS.841 or ERR171261.contigs.RAST.CDS.3494)
   MetaNetX MNXR66738

58. Glycyl-L-aspartate transport via ABC system
   ATP [cytosol] + Glycyl-L-aspartate [extracellular space] + H2O [cytosol] => ADP [cytosol] + Glycyl-L-aspartate [cytosol] + H+ [cytosol] + phosphate [cytosol]
   Genes: (ERR171261.contigs.RAST.CDS.3495 or ERR171261.contigs.RAST.CDS.843 or ERR171261.contigs.RAST.CDS.4503 or ERR171261.contigs.RAST.CDS.5170 or ERR171261.contigs.RAST.CDS.4281 or ERR171261.contigs.RAST.CDS.3647) or (ERR171261.contigs.RAST.CDS.3496 or ERR171261.contigs.RAST.CDS.5171 or ERR171261.contigs.RAST.CDS.4280 or ERR171261.contigs.RAST.CDS.4502 or ERR171261.contigs.RAST.CDS.3648 or ERR171261.contigs.RAST.CDS.483) or (ERR171261.contigs.RAST.CDS.4277 or ERR171261.contigs.RAST.CDS.4510 or ERR171261.contigs.RAST.CDS.3652 or ERR171261.contigs.RAST.CDS.5174 or ERR171261.contigs.RAST.CDS.4506) or (ERR171261.contigs.RAST.CDS.3494 or ERR171261.contigs.RAST.CDS.482 or ERR171261.contigs.RAST.CDS.841)
   MetaNetX MNXR66732

59. Glycine betaine transport via ABC system
   ATP [cytosol] + glycine betaine [extracellular space] + H2O [cytosol] => ADP [cytosol] + glycine betaine [cytosol] + H+ [cytosol] + phosphate [cytosol]
   Genes: (ERR171261.contigs.RAST.CDS.725 and unknown gene and ERR171261.contigs.RAST.CDS.724) or (ERR171261.contigs.RAST.CDS.5483 or ERR171261.contigs.RAST.CDS.723)
   MetaNetX MNXR2744

60. Glycine betaine transport via proton symport, reversible
   glycine betaine [extracellular space] + H+ [extracellular space] <=> glycine betaine [cytosol] + H+ [cytosol]
   Genes: ERR171261.contigs.RAST.CDS.1438 or ERR171261.contigs.RAST.CDS.4871
   MetaNetX MNXR2745

61. sn-Glycerol 3-phosphate transport via ABC system, EC 3.6.3.20
   ATP [cytosol] + Glycerol 3-phosphate [extracellular space] + H2O [cytosol] => ADP [cytosol] + Glycerol 3-phosphate [cytosol] + H+ [cytosol] + phosphate [cytosol]
   Genes: ERR171261.contigs.RAST.CDS.777 or ERR171261.contigs.RAST.CDS.3023 or ERR171261.contigs.RAST.CDS.754
   MetaNetX MNXR2750

62. glycerol-3-phosphate transport in via proton symport
   Glycerol 3-phosphate [extracellular space] + H+ [extracellular space] <=> Glycerol 3-phosphate [cytosol] + H+ [cytosol]
   Genes: ERR171261.contigs.RAST.CDS.1707
   MetaNetX MNXR27795

63. Gly-Cys ABC transporter
   ATP [cytosol] + Gly-Cys [extracellular space] + H2O [cytosol] => ADP [cytosol] + Gly-Cys [cytosol] + H+ [cytosol] + phosphate [cytosol]
   Genes: (ERR171261.contigs.RAST.CDS.3495 or ERR171261.contigs.RAST.CDS.4503 or ERR171261.contigs.RAST.CDS.843 or ERR171261.contigs.RAST.CDS.5170 or ERR171261.contigs.RAST.CDS.4281 or ERR171261.contigs.RAST.CDS.3647) or (ERR171261.contigs.RAST.CDS.3648 or ERR171261.contigs.RAST.CDS.4502 or ERR171261.contigs.RAST.CDS.483 or ERR171261.contigs.RAST.CDS.3496 or ERR171261.contigs.RAST.CDS.5171 or ERR171261.contigs.RAST.CDS.4280) or (ERR171261.contigs.RAST.CDS.4510 or ERR171261.contigs.RAST.CDS.4277 or ERR171261.contigs.RAST.CDS.3652 or ERR171261.contigs.RAST.CDS.4506 or ERR171261.contigs.RAST.CDS.5174) or (ERR171261.contigs.RAST.CDS.3494 or ERR171261.contigs.RAST.CDS.482 or ERR171261.contigs.RAST.CDS.841)
   MetaNetX MNXR29608

64. Glycyl-L-glutamine transport via ABC system
   ATP [cytosol] + Glycyl-L-glutamine [extracellular space] + H2O [cytosol] => ADP [cytosol] + Glycyl-L-glutamine [cytosol] + H+ [cytosol] + phosphate [cytosol]
   Genes: (ERR171261.contigs.RAST.CDS.4281 or ERR171261.contigs.RAST.CDS.3647 or ERR171261.contigs.RAST.CDS.3495 or ERR171261.contigs.RAST.CDS.5170 or ERR171261.contigs.RAST.CDS.843 or ERR171261.contigs.RAST.CDS.4503) or (ERR171261.contigs.RAST.CDS.3648 or ERR171261.contigs.RAST.CDS.4502 or ERR171261.contigs.RAST.CDS.483 or ERR171261.contigs.RAST.CDS.3496 or ERR171261.contigs.RAST.CDS.4280 or ERR171261.contigs.RAST.CDS.5171) or (ERR171261.contigs.RAST.CDS.4510 or ERR171261.contigs.RAST.CDS.4277 or ERR171261.contigs.RAST.CDS.3652 or ERR171261.contigs.RAST.CDS.4506 or ERR171261.contigs.RAST.CDS.5174) or (ERR171261.contigs.RAST.CDS.482 or ERR171261.contigs.RAST.CDS.841 or ERR171261.contigs.RAST.CDS.3494)
   MetaNetX MNXR66739

65. Glycyl-L-glutamate transport via ABC system
   ATP [cytosol] + Glycyl-L-glutamate [extracellular space] + H2O [cytosol] => ADP [cytosol] + Glycyl-L-glutamate [cytosol] + H+ [cytosol] + phosphate [cytosol]
   Genes: (ERR171261.contigs.RAST.CDS.3495 or ERR171261.contigs.RAST.CDS.5170 or ERR171261.contigs.RAST.CDS.843 or ERR171261.contigs.RAST.CDS.4503 or ERR171261.contigs.RAST.CDS.4281 or ERR171261.contigs.RAST.CDS.3647) or (ERR171261.contigs.RAST.CDS.3648 or ERR171261.contigs.RAST.CDS.4502 or ERR171261.contigs.RAST.CDS.483 or ERR171261.contigs.RAST.CDS.3496 or ERR171261.contigs.RAST.CDS.5171 or ERR171261.contigs.RAST.CDS.4280) or (ERR171261.contigs.RAST.CDS.4510 or ERR171261.contigs.RAST.CDS.4277 or ERR171261.contigs.RAST.CDS.3652 or ERR171261.contigs.RAST.CDS.5174 or ERR171261.contigs.RAST.CDS.4506) or (ERR171261.contigs.RAST.CDS.841 or ERR171261.contigs.RAST.CDS.482 or ERR171261.contigs.RAST.CDS.3494)
   MetaNetX MNXR66729